EMBL GEMs Isoptericola variabilis JZ7: Pentose phosphate pathway
Organism: Isoptericola variabilis JZ7
11 reactions and 14 genes.
The model file names no subsystems; reactions are grouped by the subsystem or pathway that their identifiers have in BiGG, VMH, KEGG or MetaCyc, so a group may be only a fragment of its pathway.

1. 2-dehydro-3-deoxy-phosphogluconate aldolase (EDA), EC 4.1.2.55
   2-Dehydro-3-deoxy-D-gluconate 6-phosphate → Glyceraldehyde 3-phosphate + Pyruvate  (cytosol)
   Genes: WP_069983554.1

2. Transaldolase (TALA), EC 2.2.1.2
   Glyceraldehyde 3-phosphate + Sedoheptulose 7-phosphate ⇌ D-Erythrose 4-phosphate + D-Fructose 6-phosphate  (cytosol)
   Genes: WP_069982753.1

3. Sedoheptulose 1,7-bisphosphate D-glyceraldehyde-3-phosphate-lyase (FBA3), EC 4.1.2.13
   Sedoheptulose 1,7-bisphosphate ⇌ Dihydroxyacetone phosphate + D-Erythrose 4-phosphate  (cytosol)

4. Transketolase (TKT2), EC 2.2.1.1
   D-Erythrose 4-phosphate + D-Xylulose 5-phosphate ⇌ D-Fructose 6-phosphate + Glyceraldehyde 3-phosphate  (cytosol)
   Genes: WP_069982752.1 or (WP_084817837.1 and WP_084817840.1)

5. Transketolase (TKT1), EC 2.2.1.1
   Alpha-D-Ribose 5-phosphate + D-Xylulose 5-phosphate ⇌ Glyceraldehyde 3-phosphate + Sedoheptulose 7-phosphate  (cytosol)
   Genes: WP_069982752.1 or (WP_084817837.1 and WP_084817840.1)

6. Phosphofructokinase (s7p) (PFK_3), EC 2.7.1.11
   ATP + Sedoheptulose 7-phosphate → ADP + H+ + Sedoheptulose 1,7-bisphosphate  (cytosol)
   Genes: WP_069983950.1

7. Glucose 6-phosphate dehydrogenase (G6PDH2r), EC 1.1.1.49
   D-Glucose 6-phosphate + NADP+ ⇌ 6-phospho-D-glucono-1,5-lactone + H+ + NADPH  (cytosol)
   Genes: WP_069982754.1

8. 6-phosphogluconolactonase (PGL), EC 3.1.1.31
   6-phospho-D-glucono-1,5-lactone + H2O → 6-Phospho-D-gluconate + H+  (cytosol)
   Genes: WP_069982756.1

9. Phosphogluconate dehydrogenase (GND), EC 1.1.1.44
   6-Phospho-D-gluconate + NADP+ → CO2 + NADPH + D-Ribulose 5-phosphate  (cytosol)
   Genes: WP_069983012.1 or WP_069984197.1

10. Ribulose 5-phosphate 3-epimerase (RPE), EC 5.1.3.1
   D-Ribulose 5-phosphate ⇌ D-Xylulose 5-phosphate  (cytosol)
   Genes: WP_069984830.1

11. Ribose-5-phosphate isomerase (RPI), EC 5.3.1.6
   Alpha-D-Ribose 5-phosphate ⇌ D-Ribulose 5-phosphate  (cytosol)
   Genes: WP_069983071.1 or WP_069984294.1 or WP_069984527.1

Genes: WP_069983554.1, WP_069982754.1, WP_069983012.1, WP_069984197.1, WP_069983950.1, WP_069982756.1, WP_069984830.1, WP_069983071.1, WP_069984294.1, WP_069984527.1, WP_069982753.1, WP_069982752.1, WP_084817837.1, WP_084817840.1